Chorismate biosynthesis in Streptococcus uberis 0140J

Class: Metabolic intermediate biosynthesis. Proteins placed by automatic annotation (unreviewed entries).

Sub-pathway: chorismate from D-erythrose 4-phosphate and phosphoenolpyruvate
Step 3 of 7: 3-dehydroquinate dehydratase (EC 4.2.1.10). Genes: aroD (SUB0716, B9DU45), aroD (SUB1361, B9DV18)
  3-dehydroquinate = 3-dehydroshikimate + H2O [RHEA:21096]
Step 5 of 7: shikimate kinase (EC 2.7.1.71). Genes: aroK (SUB1191, B9DSK7)
  shikimate + ATP = 3-phosphoshikimate + ADP + H(+) [RHEA:13121]
